glyoxylate cycle in Hypericibacter adhaerens
Subsystem of Hypericibacter-adhaerens (paromita98/RECONSTRUCTION-OF-GENOME-SCALE-METABOLIC-MODEL), a genome-scale metabolic model of Hypericibacter adhaerens. It holds 10 reactions and 2 genes.

1. acetyl-CoA:glyoxylate C-acetyltransferase (thioester-hydrolysing, carboxymethyl-forming), EC 2.3.3.9, 4.1.3.2
   H2O + Glyoxalate + Acetyl-CoA → H+ + CoA + L-Malate  (cytosol)

2. (S)-malate:NAD+ oxidoreductase, EC 1.1.1.37
   NAD + L-Malate ⇌ H+ + NADH + Oxaloacetate  (cytosol)
   Genes: NZ_CP042582_1_4872494_4873447 or NZ_CP042582_1_5237069_5236122

3. acetyl-CoA:oxaloacetate C-acetyltransferase (thioester-hydrolysing), EC 2.3.3.3, 2.3.3.16, 2.3.3.1, 4.1.3.7
   H2O + Acetyl-CoA + Oxaloacetate → H+ + CoA + Citrate  (cytosol)

4. citrate hydroxymutase, EC 4.2.1.3, 4.2.1.4
   Citrate ⇌ Isocitrate  (cytosol)

5. isocitrate hydro-lyase (cis-aconitate-forming), EC 4.2.1.3, 4.2.1.4
   Isocitrate ⇌ H2O + cis-Aconitate  (cytosol)

6. citrate hydro-lyase (cis-aconitate-forming), EC 4.2.1.3, 4.2.1.4
   Citrate ⇌ H2O + cis-Aconitate  (cytosol)

7. isocitrate hydro-lyase (cis-aconitate-forming), EC 4.2.1.3, 4.2.1.4
   D-threo-Isocitric acid ⇌ H2O + cis-Aconitate  (cytosol)

8. isocitrate hydro-lyase (cis-aconitate-forming), EC 4.2.1.3, 4.2.1.4
   D-erythro-Isocitric acid ⇌ H2O + cis-Aconitate  (cytosol)

9. citrate hydroxymutase, EC 4.2.1.3, 4.2.1.4
   Citrate ⇌ D-threo-Isocitric acid  (cytosol)

10. citrate hydroxymutase, EC 4.2.1.3, 4.2.1.4
   Citrate ⇌ D-erythro-Isocitric acid  (cytosol)